Ascorbate and aldarate metabolism - Bradyrhizobium guangdongense
KEGG pathway bgq00053
Organism: Bradyrhizobium guangdongense (Prokaryotes > Bacteria > Alphaproteobacteria > Bradyrhizobium)
Projected from a reference pathway through KEGG orthologs, so not all of it need apply to this organism.
Class: Metabolism > Carbohydrate metabolism

UDP-GlcA/GalA biosynthesis, UDP-Glc => UDP-GlcA => UDP-GalA (module M00999, complete in this genome)
Step 1: UDP-glucose => UDP-glucuronate. UDP-glucose + H2O + 2 NAD+ <=> UDP-glucuronate + 2 NADH + 2 H+ (R00286, EC 1.1.1.22). Catalysed by UDPglucose 6-dehydrogenase: X265_04385, X265_29255.
Step 2: UDP-glucuronate <=> UDP-D-galacturonate (R01385, EC 5.1.3.6). Catalysed by UDP-glucuronate 4-epimerase: X265_29265.

Further reactions
- L-Gulonate <=> L-Gulono-1,4-lactone. L-Gulono-1,4-lactone + H2O <=> L-Gulonate (R02933, EC 3.1.1.17). Catalysed by gluconolactonase: X265_08615, X265_10925, X265_10965, X265_26790, X265_26825, X265_38685, X265_26185, X265_09715, X265_38970.
- L-Galactose => L-Galactono-1,4-lactone. L-Galactose + NAD+ <=> L-Galactono-1,4-lactone + NADH + H+ (R07675, EC 1.1.1.122). Catalysed by D-threo-aldose 1-dehydrogenase: X265_34280.
- D-Glucuronolactone <=> D-Glucarate. D-Glucuronolactone + NAD+ + 2 H2O <=> D-Glucarate + NADH + H+ (R02957, EC 1.2.1.3). Catalysed by aldehyde dehydrogenase (NAD+): X265_24445, X265_26795, X265_11010, X265_32265.
- D-Glucarate <=> 5-Dehydro-4-deoxy-D-glucarate. D-Glucarate <=> 5-Dehydro-4-deoxy-D-glucarate + H2O (R02752, EC 4.2.1.40). Catalysed by glucarate dehydratase: gudD (X265_14325).
- 5-Dehydro-4-deoxy-D-glucarate <=> 2,5-Dioxopentanoate. 5-Dehydro-4-deoxy-D-glucarate <=> 2,5-Dioxopentanoate + H2O + CO2 (R02279, EC 4.2.1.41). Catalysed by 5-dehydro-4-deoxyglucarate dehydratase: kdgD (X265_14330).
- 2,5-Dioxopentanoate <=> 2-Oxoglutarate. 2,5-Dioxopentanoate + NADP+ + H2O <=> 2-Oxoglutarate + NADPH + H+ (R00264, EC 1.2.1.3). Catalysed by aldehyde dehydrogenase (NAD+): X265_24445, X265_26795, X265_11010, X265_32265.
- D-Glucarate <=> 2-Dehydro-3-deoxy-D-glucarate. D-Glucarate <=> 2-Dehydro-3-deoxy-D-glucarate + H2O (R08056, EC 4.2.1.40). Catalysed by glucarate dehydratase: gudD.
- 2-Dehydro-3-deoxy-L-arabinonate <=> 2,5-Dioxopentanoate. 2-Dehydro-3-deoxy-L-arabinonate <=> 2,5-Dioxopentanoate + H2O (R02278, EC 4.2.1.43). Catalysed by 2-keto-3-deoxy-L-arabinonate dehydratase: X265_04835.
- D-Galacturonate => D-Galactaro-1,5-lactone. D-Galacturonate + NAD+ <=> D-Galactaro-1,5-lactone + NADH + H+ (R10841, EC 1.1.1.203). Catalysed by uronate dehydrogenase: X265_26785.
- D-Galactaro-1,5-lactone <=> D-Galactaro-1,4-lactone (R10846, EC 5.4.1.4). Catalysed by D-galactarolactone isomerase: X265_38990.
- D-Galactaro-1,4-lactone <=> 5-Dehydro-4-deoxy-D-glucarate (R10847, EC 5.5.1.27). Catalysed by D-galactarolactone cycloisomerase: X265_26885.
- D-Galactarate <=> 5-Dehydro-4-deoxy-D-glucarate. D-Galactarate <=> 5-Dehydro-4-deoxy-D-glucarate + H2O (R05608, EC 4.2.1.42). Catalysed by galactarate dehydratase: garD (X265_14315); L-talarate/galactarate dehydratase: X265_38085.

Modules complete in this genome
- UDP-GlcA/GalA biosynthesis, UDP-Glc => UDP-GlcA => UDP-GalA (M00999)
